Organism: Novipirellula aureliae. Proteins placed by automatic annotation (unreviewed entries).

Sub-pathway: 5-phospho-alpha-D-ribose 1-diphosphate from D-ribose 5-phosphate (route I)
Step 1 of 1: ribose-phosphate diphosphokinase (EC 2.7.6.1). Genes: prs (Q31b_53700, A0A5C6DGZ1)
  D-ribose 5-phosphate + ATP = 5-phospho-alpha-D-ribose 1-diphosphate + AMP + H(+) [RHEA:15609]

Pathway: 5-phospho-alpha-D-ribose 1-diphosphate biosynthesis (metabolic intermediate biosynthesis) in Novipirellula aureliae.
